Lipoprotein biosynthesis (N-acyl transfer) in Cupriavidus plantarum

Class: Protein modification. Proteins placed by automatic annotation (unreviewed entries).

Member: apolipoprotein N-acyltransferase (EC 2.3.1.269). Genes: lnt (C7419_1012353, A0A316F1X7)
  N-terminal S-1,2-diacyl-sn-glyceryl-L-cysteinyl-[lipoprotein] + a glycerophospholipid = N-acyl-S-1,2-diacyl-sn-glyceryl-L-cysteinyl-[lipoprotein] + a 2-acyl-sn-glycero-3-phospholipid + H(+) [RHEA:48228]
